Pyruvate oxidation in Thermodesulfobium narugense DSM 14796

Genome GCF_000212395.1 (Clostridia); 5 of 10 orthologous groups present.

- AceF, Pyruvate/2-oxoglutarate dehydrogenase complex, dihydrolipoamide acyltransferase (E2) component (COG0508; EC 2.3.1.12): THENA_RS07600 (WP_013756820.1, 291 aa)
  N(6)-[(R)-dihydrolipoyl]-L-lysyl-[protein] + acetyl-CoA = N(6)-[(R)-S(8)-acetyldihydrolipoyl]-L-lysyl-[protein] + CoA
- PorA, Pyruvate:ferredoxin oxidoreductase or related 2-oxoacid:ferredoxin oxidoreductase, alpha subunit (COG0674; EC 1.2.7.1): THENA_RS01760 (WP_218914894.1, 351 aa), THENA_RS02495 (WP_013755862.1, 395 aa), THENA_RS04545 (WP_013756244.1, 570 aa), THENA_RS05585 (WP_013756439.1, 378 aa)
  2 oxidized [2Fe-2S]-[ferredoxin] + pyruvate + CoA = 2 reduced [2Fe-2S]-[ferredoxin] + acetyl-CoA + CO2 + H(+)
- PorB, Pyruvate:ferredoxin oxidoreductase or related 2-oxoacid:ferredoxin oxidoreductase, beta subunit (COG1013; EC 1.2.7.1): THENA_RS01765 (WP_013755720.1, 249 aa), THENA_RS02500 (WP_013755863.1, 327 aa), THENA_RS04550 (WP_013756245.1, 280 aa), THENA_RS05580 (WP_013756438.1, 275 aa)
  2 oxidized [2Fe-2S]-[ferredoxin] + pyruvate + CoA = 2 reduced [2Fe-2S]-[ferredoxin] + acetyl-CoA + CO2 + H(+)
- PorG, Pyruvate:ferredoxin oxidoreductase or related 2-oxoacid:ferredoxin oxidoreductase, gamma subunit (COG1014; EC 1.2.7.1): THENA_RS01770 (WP_013755721.1, 180 aa), THENA_RS02485 (WP_013755860.1, 191 aa), THENA_RS04545 (WP_013756244.1, 570 aa), THENA_RS05575 (WP_013756437.1, 189 aa), THENA_RS07435 (WP_013756787.1, 191 aa)
  2 oxidized [2Fe-2S]-[ferredoxin] + pyruvate + CoA = 2 reduced [2Fe-2S]-[ferredoxin] + acetyl-CoA + CO2 + H(+)
- PorD, Pyruvate:ferredoxin oxidoreductase or related 2-oxoacid:ferredoxin oxidoreductase, delta subunit (COG1144; EC 1.2.7.1): THENA_RS02490 (WP_013755861.1, 119 aa)
  2 oxidized [2Fe-2S]-[ferredoxin] + pyruvate + CoA = 2 reduced [2Fe-2S]-[ferredoxin] + acetyl-CoA + CO2 + H(+)
Not found in this genome: AcoB (COG0022), AcoA (COG1071), PflD (COG1882), AceE (COG2609), PDC1 (COG3961)
